Purine catabolism in Paeniclostridium sordellii AM370
Subsystem of AGORA2 Paeniclostridium sordellii AM370, a genome-scale metabolic model of Paeniclostridium sordellii AM370, version 2.01. It holds 9 reactions and 11 genes.
Reactions are grouped by the subsystem they have in other AGORA2 strains.

reaction | equation | compartment | EC | gene rule | PMID
5AIZCDC: 5aizc decarboxylase | 5-amino-1-(5-phospho-D-ribosyl)imidazole-4-carboxylate + H+ => 5-amino-1-(5-phospho-D-ribosyl)imidazole + CO2 | cytoplasm | 4.1.1.21 | (Paeniclostridium_sordellii_AM370__.RAST.CDS.3247 and unknown gene) or Paeniclostridium_sordellii_AM370__.RAST.CDS.3247 | -
ADA: Adenosine Deaminase | Adenosine + H2O + H+ => Inosine + Ammonium | cytoplasm | 3.5.4.4 | Paeniclostridium_sordellii_AM370__.RAST.CDS.1450 or Paeniclostridium_sordellii_AM370__.RAST.CDS.1936 | -
PUNP5: Purine-Nucleoside Phosphorylase (Inosine) | Inosine + phosphate <=> Hypoxanthine + alpha-D-Ribose 1-phosphate | cytoplasm | 2.4.2.1, 2.4.2.15 | Paeniclostridium_sordellii_AM370__.RAST.CDS.2829 or Paeniclostridium_sordellii_AM370__.RAST.CDS.776 or Paeniclostridium_sordellii_AM370__.RAST.CDS.2018 or Paeniclostridium_sordellii_AM370__.RAST.CDS.1813 | -
PUNP6: Purine-Nucleoside Phosphorylase (Deoxyinosine) | Deoxyinosine + phosphate <=> 2-Deoxy-D-ribose 1-phosphate + Hypoxanthine | cytoplasm | 2.4.2.1, 2.4.2.4 | Paeniclostridium_sordellii_AM370__.RAST.CDS.1813 or Paeniclostridium_sordellii_AM370__.RAST.CDS.2018 or Paeniclostridium_sordellii_AM370__.RAST.CDS.776 or Paeniclostridium_sordellii_AM370__.RAST.CDS.2829 | -
PUNP2: Purine-Nucleoside Phosphorylase (Deoxyadenosine) | 2-deoxyadenosine + phosphate <=> 2-Deoxy-D-ribose 1-phosphate + Adenine | cytoplasm | 2.4.2.1 | Paeniclostridium_sordellii_AM370__.RAST.CDS.1813 or Paeniclostridium_sordellii_AM370__.RAST.CDS.776 or Paeniclostridium_sordellii_AM370__.RAST.CDS.2829 or Paeniclostridium_sordellii_AM370__.RAST.CDS.2018 | -
PUNP4: Purine-Nucleoside Phosphorylase (Deoxyguanosine) | Deoxyguanosine + phosphate <=> 2-Deoxy-D-ribose 1-phosphate + Guanine | cytoplasm | 2.4.2.1, 2.4.2.4 | Paeniclostridium_sordellii_AM370__.RAST.CDS.1813 or Paeniclostridium_sordellii_AM370__.RAST.CDS.2829 or Paeniclostridium_sordellii_AM370__.RAST.CDS.776 or Paeniclostridium_sordellii_AM370__.RAST.CDS.2018 | -
GUAD: Guanine Deaminase | Guanine + H2O + H+ => Ammonium + Xanthine | cytoplasm | 3.5.4.3 | Paeniclostridium_sordellii_AM370__.RAST.CDS.2369 | -
XPPTr: Xanthine phosphoribosyltransferase, reversible | Diphosphate + Xanthosine 5-phosphate <=> 5-Phospho-alpha-D-ribose 1-diphosphate + Xanthine | cytoplasm | 2.4.2.22, 2.4.2.8 | Paeniclostridium_sordellii_AM370__.RAST.CDS.2975 or Paeniclostridium_sordellii_AM370__.RAST.CDS.286 or Paeniclostridium_sordellii_AM370__.RAST.CDS.2603 | -
PUNP3: Purine-Nucleoside Phosphorylase (Guanosine) | Guanosine + phosphate <=> Guanine + alpha-D-Ribose 1-phosphate | cytoplasm | 2.4.2.1, 2.4.2.15 | Paeniclostridium_sordellii_AM370__.RAST.CDS.1813 or Paeniclostridium_sordellii_AM370__.RAST.CDS.776 or Paeniclostridium_sordellii_AM370__.RAST.CDS.2829 or Paeniclostridium_sordellii_AM370__.RAST.CDS.2018 | -

Genes: Paeniclostridium_sordellii_AM370__.RAST.CDS.3247, Paeniclostridium_sordellii_AM370__.RAST.CDS.1450, Paeniclostridium_sordellii_AM370__.RAST.CDS.1936, Paeniclostridium_sordellii_AM370__.RAST.CDS.2369, Paeniclostridium_sordellii_AM370__.RAST.CDS.1813, Paeniclostridium_sordellii_AM370__.RAST.CDS.776, Paeniclostridium_sordellii_AM370__.RAST.CDS.2829, Paeniclostridium_sordellii_AM370__.RAST.CDS.2018, Paeniclostridium_sordellii_AM370__.RAST.CDS.2975, Paeniclostridium_sordellii_AM370__.RAST.CDS.286, Paeniclostridium_sordellii_AM370__.RAST.CDS.2603